Organism: Rattus norvegicus (translated from human by orthology)

Regulation collected from pathway and interaction resources:
1. Prkaca acts on [this gene product] [HPRD, PhosphoPoint; PMID 2833520]
2. Acss2 induces transcription of [this gene product] [SIGNOR; PMID 28552616]
3. Tfap2a induces transcription of [this gene product] [RegNetwork, TRED, TRRUST, DoRothEA confidence A; PMID 15526106]
4. Tfeb induces transcription of [this gene product] [SIGNOR; PMID 28552616]
5. Binding partners, no direction known: Ces1dl1 [HPRD, SPIKE; PMID 10562416, 16189514]; [this gene product] [DIP, HINT, HPRD; PMID 18268347, 8377186, 8599764, 8505339]

Target: Gusb
Identifier: Q7TPJ3